# Cell wall organisation > hemicellulose > mixed-linked glucan > D-glucan synthase (CSLF)

Organism: Oryza sativa ssp. indica
Source: MapMan bin assignment (PLAZA 5.0)

Genes assigned to this bin (6):
- OsR498G0714543800.01
- OsR498G0714545000.01
- OsR498G0714546500.01
- OsR498G0714548000.01
- OsR498G0714548600.01
- OsR498G0815243400.01

Identifier: 21.2.4.1
Parent bin: Cell wall organisation > hemicellulose > mixed-linked glucan
